# Protein modification > phosphorylation > TKL protein kinase superfamily > protein kinase (LRR-XI)

Organism: Aegilops tauschii
Source: MapMan bin assignment (PLAZA 5.0)

Genes assigned to this bin (24):
AET3Gv20200600, AET2Gv20575600, AET5Gv20037500, AET5Gv20034600, AET6Gv20069300, AET7Gv20582100, AET7Gv20376700, AET7Gv20884300, AET2Gv20811500, AET5Gv20939000, AET2Gv20489200, AET4Gv20740600, AET1Gv21047600, AET4Gv20189700, AET7Gv20516300, AET5Gv20457100, AET7Gv21293300, AET1Gv20282300, AET4Gv20188900, AET2Gv20752200, AET2Gv20027300, AET4Gv20590700, AET5Gv20598900, AET2Gv20566600

Identifier: 18.4.1.11
Parent bin: Protein modification > phosphorylation > TKL protein kinase superfamily
